Organism: Yersinia enterocolitica subsp. palearctica Y11. Proteins placed by automatic annotation (unreviewed entries).

Member: nitrite reductase (cytochrome; ammonia-forming) (EC 1.7.2.2). Genes: nrfA (Y11_04801, A0A0H3NSX7)
  6 Fe(III)-[cytochrome c] + NH4(+) + 2 H2O = 6 Fe(II)-[cytochrome c] + nitrite + 8 H(+) [RHEA:13089]
Other members. Genes: Y11_32431 (A0A0H3NZD9)

Pathway: nitrate reduction (assimilation) (nitrogen metabolism) in Yersinia enterocolitica subsp. palearctica Y11.
